One subsystem of Path2Models BMID000000141255, a genome-scale metabolic model of Xenopus tropicalis: 28 reactions and 32 genes.
The model assigns no subsystems; reactions are grouped by the KEGG pathway of their KEGG reaction, so a group may be only a fragment of its pathway. Arrows are two-way because the pipeline did not curate directions.

reaction | equation | compartment | EC | gene rule | PMID
S-Adenosyl-L-methionine:thiopurine S-methyltransferase | H(+) + 6-methylthiopurine + S-adenosyl-L-homocysteine <=> purine-6-thiol + S-adenosyl-L-methionine | intracellular | 2.1.1.67 | tpmt | -
6-thioinosine 5'-monophosphate:diphosphate phospho-D-ribosyltransferase | purine-6-thiol + 5-phosphoribosyl diphosphate <=> diphosphate(3-) + 6-Thioinosine 5'-monophosphate | intracellular | 2.4.2.8 | hprt1 | -
S-adenosyl-L-methionine:6-thioinosine 5'-monophosphate S-methyltransferase | H(+) + S-adenosyl-L-homocysteine + 6-Methylthioinosine-5'-monophosphate <=> S-adenosyl-L-methionine + 6-Thioinosine 5'-monophosphate | intracellular | 2.1.1.67 | tpmt | -
inosine triphosphate pyrophosphatase | H2O + 6-Thioinosine-5'-triphosphate <=> H(+) + diphosphate(3-) + 6-Thioinosine 5'-monophosphate | intracellular | 3.6.1.19 | itpa | -
6-thioinosine 5'-monophosphate:NAD+ oxidoreductase | H2O + NAD(+) + 6-Thioinosine 5'-monophosphate <=> H(+) + NADH(2-) + 6-Thioxanthine 5'-monophosphate | intracellular | 1.1.1.205 | impdh2 or impdh1 | -
6-thioxanthine 5'-monophosphate:L-glutamine amido-ligase (AMP-forming) | H2O + ATP + L-glutamine zwitterion + 6-Thioxanthine 5'-monophosphate <=> 2 H(+) + diphosphate(3-) + AMP + L-glutamate + 6-Thioguanosine monophosphate | intracellular | 6.3.5.2 | gmps | -
S-adenosyl-L-methionine:6-thioguanosine monophosphate S-methyltransferase | H(+) + S-adenosyl-L-homocysteine + 6-Methylthioguanosine monophosphate <=> S-adenosyl-L-methionine + 6-Thioguanosine monophosphate | intracellular | 2.1.1.67 | tpmt | -
6-thioguanosine monophosphate:diphosphate phospho-D-ribosyltransferase | diphosphate(3-) + 6-Thioguanosine monophosphate <=> Thioguanine + 5-phosphoribosyl diphosphate | intracellular | 2.4.2.8 | hprt1 | -
6-methylthiopurine 5'-monophosphate ribonucleotide:diphosphate phospho-D-ribosyltransferase | 6-methylthiopurine + 5-phosphoribosyl diphosphate <=> diphosphate(3-) + 6-Methylthioinosine-5'-monophosphate | intracellular | 2.4.2.8 | hprt1 | -
5-fluorouridine monophosphate:diphosphate phospho-alpha-D-ribosyl-transferase | 5-phosphoribosyl diphosphate + 5-FU <=> diphosphate(3-) + 5-Fluorouridine monophosphate | intracellular | 2.4.2.10, 2.4.2.9 | umps | -
ATP:5-fluorouridine 5'-phosphotransferase | ATP + 5-fluorouridine <=> ADP + 5-Fluorouridine monophosphate | intracellular | 2.7.1.48 | uck2 or uck1 or LOC548589 | -
6-mercaptopurin:oxygen oxidoreductase | 2 hydrogen peroxide + 6-Thiourate <=> purine-6-thiol + 2 H2O + 2 dioxygen | intracellular | 1.17.3.2 | xdh | -
R08225 | Succinic aldehyde + H2O + an oxidized flavoprotein + 5-FU <=> a reduced flavoprotein + dioxygen + Tegafur | intracellular | 1.14.14.1 | cyp2a6.9 or cyp2a6.8 | -
R08257 | glutaraldehyde + 2 H2O + 2 an oxidized flavoprotein + NPC <=> 2 a reduced flavoprotein + 2 dioxygen + Irinotecan | intracellular | 1.14.14.1 | LOC100487054 or 100487665 or cyp3a4.2 | -
R08256 | APC <=> Irinotecan | intracellular | 1.14.14.1 | LOC100487054 or 100487665 or cyp3a4.2 | -
R08255 | H2O + Irinotecan <=> SN-38 + 1,4'-Bipiperidine-1'-carboxylic acid | intracellular | 3.1.1.1 | ces2.6 or ces2.8 or ces2.4 | -
R08259 | H(+) + UDP + SN-38G <=> SN-38 + UDP-alpha-D-glucuronate(3-) | intracellular | 2.4.1.17 | ugt1a6 or ugt1a1 or ugt2a1 | -
SN38 glucuronide glucuronosohydrolase | H2O + SN-38G <=> D-glucopyranuronate + SN-38 | intracellular | 3.2.1.31 | gusb | -
R08258 | H2O + NPC <=> H(+) + 4-Amino-1-piperidinecarboxylic acid + SN-38 | intracellular | 3.1.1.1 | ces2.6 or ces2.8 or ces2.4 | -
5-fluorouridine:phosphate alpha-D-ribosyltransferase | 5-fluorouridine + phosphate <=> alpha-D-ribose 1-phosphate(2-) + 5-FU | intracellular | 2.4.2.3 | upp2 or upp1 | -
5-fluorodeoxyuridine:phosphate deoxy-alpha-D-ribosyltransferase | 2-deoxy-alpha-D-ribose 1-phosphate(2-) + 5-FU <=> 5-fluoro-2'-deoxyuridine + phosphate | intracellular | 2.4.2.4 | tymp | -
ATP:5-fluorodeoxyuridine 5'-phosphotransferase | H(+) + F-dUMP + ADP <=> ATP + 5-fluoro-2'-deoxyuridine | intracellular | 2.7.1.21 | tk1 or tk2 | -
5,6-dihydro-5-fluorouracil:NADP+ 5-oxidoreductase | H(+) + NADPH + 5-FU <=> NADP(+) + 5,6-Dihydro-5-fluorouracil | intracellular | 1.3.1.1, 1.3.1.2 | dpyd | -
5,6-dihydro-5-fluorouracil amidohydrolase | H2O + 5,6-Dihydro-5-fluorouracil <=> H(+) + 2-Fluoro-3-ureidopropionic acid | intracellular | 3.5.2.2 | dpys | -
alpha-fluoro-beta-ureidopropionic acid amidohydrolase | 2 H(+) + H2O + 2-Fluoro-3-ureidopropionic acid <=> alpha-Fluoro-beta-alanine + CO(2) + NH4(+) | intracellular | 3.5.1.6 | upb1 | -
capecitabine hydrolase | H2O + capecitabine <=> pentan-1-ol + CO(2) + 5'-Deoxy-5-fluorocytidine | intracellular | 3.1.1.1 | ces2.6 or ces2.8 or ces2.4 | -
5'-deoxy-5-fluorocytidine aminohydrolase | H(+) + H2O + 5'-Deoxy-5-fluorocytidine <=> NH4(+) + 5'-Deoxy-5-fluorouridine | intracellular | 3.5.4.5 | cda | -
5'-deoxy-5-fluorouridine:phosphate deoxy-alpha-D-ribosyltransferase | 5-deoxy-alpha-D-ribose 1-phosphate(2-) + 5-FU <=> 5'-Deoxy-5-fluorouridine + phosphate | intracellular | 2.4.2.4 | tymp | -

Genes: tpmt, hprt1, gmps, itpa, xdh, upp2, upp1, tymp, dpyd, dpys, upb1, umps, uck2, uck1, LOC548589, tk1, tk2, impdh2, impdh1, cyp2a6.9, cyp2a6.8, cda, ces2.6, ces2.8, ces2.4, ugt1a6, ugt1a1, ugt2a1, LOC100487054, 100487665, cyp3a4.2, gusb

Subsystem: Drug metabolism - other enzymes